One subsystem of Gut microbiome atlas model msp_1836, a genome-scale metabolic model of unclassified Muribaculaceae (metagenomic species pangenome msp_1836): 3 reactions.
The model file names no subsystems; reactions are grouped by the subsystem or pathway that their identifiers have in BiGG, VMH, KEGG or MetaCyc, so a group may be only a fragment of its pathway.

1. L-Aspartate 1-carboxy-lyase, EC 4.1.1.11, 4.1.1.15
   L-Aspartate + H+ => CO2 + beta-Alanine  (cytosol)

2. (R)-Pantoate:beta-alanine ligase (AMP-forming), EC 6.3.2.1
   ATP + beta-Alanine + Pantoate => PPi + AMP + PAN  (cytosol)

3. Propanoyl-CoA:(acceptor) 2,3-oxidoreductase, EC 1.3.99.3
   Acrylyl-CoA + FADH2 => FAD + Propionyl-CoA  (cytosol)

Subsystem: beta-Alanine metabolism